Organism: Punica granatum
Source: MapMan bin assignment (PLAZA 5.0)

Genes assigned to this bin (2):
- PGR044G1346
- PGR102G0512

MapMan bin: RNA processing > RNA 3'-end processing > mRNA polyadenylation > poly(A) RNA polymerase activity > poly(A) RNA polymerase
Identifier: 16.3.1.1.1
Parent bin: RNA processing > RNA 3'-end processing > mRNA polyadenylation > poly(A) RNA polymerase activity
